Organism: Homo sapiens

Components:
1. UBR5 (E3 ubiquitin-protein ligase UBR5, UniProt O95071)
2. HUWE1 (E3 ubiquitin-protein ligase HUWE1, UniProt Q7Z6Z7)
3. TANGO6 (Transport and Golgi organization protein 6 homolog, UniProt Q9C0B7)

hu.MAP: huMAP3_05596.1
Evidence: machine learning method evidence used in automatic assertion (ECO:0008004)

Complex: Predicted complex HUWE1-TANGO6-UBR5
Complex Portal accession: CPX-17175